Organism: Davidia involucrata
Source: MapMan bin assignment (PLAZA 5.0)

Genes assigned to this bin (2):
- Dinv36581
- Dinv41551

MapMan bin: Phytohormone action > signalling peptides > NCRP (non-cysteine-rich-peptide) category > IMA/FEP-peptide activity > IMA/FEP precursor polypeptide
Identifier: 11.10.1.11.1
Parent bin: Phytohormone action > signalling peptides > NCRP (non-cysteine-rich-peptide) category > IMA/FEP-peptide activity
